Glycolysis in Leptospira fluminis

Class: Carbohydrate degradation. Proteins placed by automatic annotation (unreviewed entries).

Sub-pathway: D-glyceraldehyde 3-phosphate and glycerone phosphate from D-glucose
Step 2 of 4: glucose-6-phosphate isomerase (EC 5.3.1.9). Genes: pgi (EHO61_00995, A0A4R9GVK9)
  alpha-D-glucose 6-phosphate = beta-D-fructose 6-phosphate [RHEA:11816]
Step 3 of 4: 6-phosphofructokinase (EC 2.7.1.11); diphosphate--fructose-6-phosphate 1-phosphotransferase (EC 2.7.1.90). Genes: pfkA (EHO61_05460, A0A4V6QKV2)
  beta-D-fructose 6-phosphate + ATP = beta-D-fructose 1,6-bisphosphate + ADP + H(+) [RHEA:16109]
  beta-D-fructose 6-phosphate + diphosphate = beta-D-fructose 1,6-bisphosphate + phosphate + H(+) [RHEA:13613]

Sub-pathway: D-glyceraldehyde 3-phosphate from glycerone phosphate
Step 1 of 1: triose-phosphate isomerase (EC 5.3.1.1). Genes: tpiA (EHO61_12995, A0A4R9GMD3)
  D-glyceraldehyde 3-phosphate = dihydroxyacetone phosphate [RHEA:18585]

Sub-pathway: pyruvate from D-glyceraldehyde 3-phosphate
Step 2 of 5: phosphoglycerate kinase (EC 2.7.2.3). Genes: pgk (EHO61_13000, A0A4R9GM65)
  (2R)-3-phosphoglycerate + ATP = (2R)-3-phospho-glyceroyl phosphate + ADP [RHEA:14801]
Step 3 of 5: phosphoglycerate mutase (2,3-diphosphoglycerate-dependent) (EC 5.4.2.11); phosphoglycerate mutase (2,3-diphosphoglycerate-independent) (EC 5.4.2.12). Genes: EHO61_11070 (A0A4R9GNC7)
  (2R)-2-phosphoglycerate = (2R)-3-phosphoglycerate [RHEA:15901]
Step 4 of 5: phosphopyruvate hydratase (EC 4.2.1.11). Genes: eno (EHO61_06985, A0A4R9GQB1)
  (2R)-2-phosphoglycerate = phosphoenolpyruvate + H2O [RHEA:10164]
Step 5 of 5: pyruvate kinase (EC 2.7.1.40). Genes: pyk (EHO61_09275, A0A4R9GP03), pyk (EHO61_06775, A0A4R9GSY4)
  pyruvate + ATP = phosphoenolpyruvate + ADP + H(+) [RHEA:18157]
